# Mannheimia haemolytica 32795

Carbohydrate-active enzymes of this genome, by CAZy family (locus or protein name [GenBank protein]).
Taxonomy ID: 75985
Lineage: cellular organisms; Bacteria; Pseudomonadati; Pseudomonadota; Gammaproteobacteria; Pasteurellales; Pasteurellaceae; Mannheimia
Glycoside Hydrolases (GH) in 20 proteins; GlycosylTransferases (GT) in 35 proteins; Carbohydrate Esterases (CE) in 2 proteins; Carbohydrate-Binding Modules (CBM) in 6 proteins

GH3 (1): BG575_04060 [QEB97499.1]
GH13 (1): BG575_09175 (MalS) [QEB98435.1]
GH19 (2): BG575_07175 [QEB98069.1]; BG575_09515 [QEB98498.1]
GH23 (3): BG575_06615 [QEB97965.1]; BG575_10620 [QEB98694.1]; BG575_00675 [QEB96899.1]
GH29 (1): BG575_01125 [QEB96975.1]
GH32 (1): BG575_02135 [QEB97149.1]
GH33 (1): BG575_05840 [QEB97824.1]
GH58 (2): BG575_03985 [QEB97486.1]; BG575_07005 [QEB98036.1]
GH77 (2): BG575_03235 [QEB97344.1]; BG575_09190 [QEB98438.1]
GH102 (1): BG575_05385 [QEB97743.1]
GH103 (1): BG575_06575 [QEB97958.1]
GH108 (1): BG575_03835 [QEB97458.1]
GHnc (1): BG575_01860 [QEB97101.1]
GT2 (5): BG575_01820 [QEB97094.1]; BG575_05350 [QEB97737.1]; BG575_08545 [QEB98318.1]; BG575_08550 [QEB98319.1]; BG575_12220 (fragment) [QEB98969.1]
GT5 (1): BG575_05090 [QEB99032.1]
GT8 (1): BG575_01405 [QEB97026.1]
GT9 (5): BG575_10920 [QEB98745.1]; BG575_04380 [QEB97561.1]; BG575_08955 [QEB98393.1]; BG575_05355 [QEB97738.1]; BG575_10915 [QEB98744.1]
GT19 (1): BG575_01650 [QEB97069.1]
GT25 (2): BG575_04180 [QEB97523.1]; BG575_08560 [QEB98321.1]
GT26 (1): BG575_11645 [QEB98867.1]
GT28 (1): BG575_10360 [QEB98650.1]
GT30 (1): BG575_08390 [QEB98287.1]
GT32 (1): BG575_01195 [QEB96989.1]
GT35 (2): BG575_05095 [QEB97691.1]; BG575_09185 [QEB98437.1]
GT38 (1): BG575_12290 [QEB98982.1]
GT41 (1): BG575_11765 [QEB98889.1]
GT51 (3): BG575_07375 [QEB98102.1]; BG575_08815 [QEB98367.1]; BG575_10455 [QEB98663.1]
GT52 (1): BG575_08565 [QEB98322.1]
GT56 (1): BG575_11655 [QEB98869.1]
GT107+GT107 (1): BG575_12275 [QEB98979.1]
GT119 (2): BG575_11480 [QEB98848.1]; BG575_10355 [QEB98649.1]
GT120 (1): BG575_11650 [QEB98868.1]
GT121 (1): BG575_02220 (fragment) [QEB97164.1]
GT129 (1): BG575_08555 [QEB98320.1]
GTnc (1): BG575_02195 (fragment) [QEB97161.1]
CE9 (1): BG575_02485 [QEB97216.1]
CE11 (1): BG575_10390 [QEB98656.1]
CBM48+GH13 (2): BG575_05075 [QEB97688.1]; BG575_05080 [QEB97689.1]
CBM50 (4): BG575_08370 [QEB98283.1]; BG575_10650 [QEB98697.1]; BG575_11020 [QEB98765.1]; BG575_11030 [QEB98767.1]